Organism: Solanum tuberosum
Source: MapMan bin assignment (PLAZA 5.0)

Genes assigned to this bin (34):
LOC102579849, LOC102585837, LOC102586135, LOC102586721, LOC102586840, LOC102587183, LOC102587512, LOC102587837, LOC102588163, LOC102588461, LOC102589903, LOC102589966, LOC102590065, LOC102591340, LOC102592200, LOC102593486, LOC102598612, LOC102599415, LOC102600438, LOC102600859, LOC102604575, LOC102605440, LOC107058496, PGSC0003DMG400006304, PGSC0003DMG400007874,
PGSC0003DMG400014973, PGSC0003DMG400018453, PGSC0003DMG400027537, PGSC0003DMG400027559, PGSC0003DMG400027560, PGSC0003DMG400029310, PGSC0003DMG400031415, PGSC0003DMG400035474, PGSC0003DMG401029813

MapMan bin: RNA biosynthesis > organelle machinery > transcriptional regulation > transcription factor (mTERF)
Identifier: 15.6.2.2
Parent bin: RNA biosynthesis > organelle machinery > transcriptional regulation
